AGORA2 Butyricimonas virosa DSM 23226: Pyruvate metabolism
Organism: Butyricimonas virosa DSM 23226
13 reactions and 13 genes.

1. aldehyde dehydrogenase (aminoacetaldehyde, nad[c]) (AACGLYDH), EC 1.2.1.3
   Aminoacetaldehyde + H2O + NAD+ <=> Glycine + 2 H+ + NADH  (cytosol)
   Genes: g.207074.CDS.2054

2. Acetyl-CoA:carbon-dioxide ligase (ADP-forming) (ACCOACL), EC 6.4.1.2
   Acetyl-CoA + Carboxybiotin-carboxyl-carrier protein => Holocarboxylase (biotin covalent bound to Lys residue of apoC) + Malonyl-CoA  (cytosol)
   Genes: g.207074.CDS.2975 and g.207074.CDS.2975

3. alcohol dehydrogenase (butanol) (ALCD4), EC 1.1.1.-
   butanol + NAD+ <=> Butanal + H+ + NADH  (cytosol)
   Genes: g.207074.CDS.854 and unknown gene

4. S lactate acetaldehyde lyase formate forming (LACL)
   L-lactate => Acetaldehyde + Formate  (cytosol)
   Genes: g.207074.CDS.2678

5. Malic Enzyme (NADP) (ME2), EC 1.1.1.40
   L-malate + NADP+ => CO2 + NADPH + Pyruvate  (cytosol)
   Genes: g.207074.CDS.1396

6. Pyruvate-flavodoxin oxidoreductase (EC 1.2.7.-) (POR4), EC 1.2.7.1
   Acetyl-CoA + CO2 + Reduced ferredoxin <=> CoA + Oxidized ferredoxin + H+ + Pyruvate  (cytosol)
   Genes: g.207074.CDS.3023

7. pyruvate oxidase (POX), EC 1.2.2.2
   H2O + Pyruvate + Ubiquinone-8 => Acetate + CO2 + Ubiquinol-8  (cytosol)
   Genes: g.207074.CDS.2076

8. acetate kinase (ACKr), EC 2.7.2.1
   Acetate + ATP <=> Acetyl phosphate + ADP  (cytosol)
   Genes: g.207074.CDS.809

9. phosphotransacetylase (PTAr), EC 2.3.1.8
   Acetyl-CoA + phosphate <=> Acetyl phosphate + CoA  (cytosol)
   Genes: g.207074.CDS.569

10. Pyrophosphate:acetate phosphotransferase (PPIACPT)
   Acetate + Diphosphate => Acetyl phosphate + phosphate  (cytosol)
   Genes: g.207074.CDS.2982

11. Methylglyoxal Synthase (MGSA), EC 4.2.3.3
   Dihydroxyacetone phosphate => methylglyoxal + phosphate  (cytosol)
   Genes: g.207074.CDS.1824

12. Lactoylglutathione Lyase (LGTHL), EC 4.4.1.5
   Reduced glutathione + methylglyoxal => (R)-S-lactoylglutathionate(1-)  (cytosol)
   Genes: g.207074.CDS.2434

13. Hydroxyacylglutathione Hydrolase (GLYOX), EC 3.1.2.6
   H2O + (R)-S-lactoylglutathionate(1-) => Reduced glutathione + H+ + D-lactate  (cytosol)
   Genes: g.207074.CDS.2970